Organism: Bifidobacterium psychraerophilum. Proteins placed by automatic annotation (unreviewed entries).

Member: pyridoxal 5'-phosphate synthase (glutamine hydrolyzing) (EC 4.3.3.6). Genes: pdxS (BPSY_2131, A0A087CBX9)
  aldehydo-D-ribose 5-phosphate + D-glyceraldehyde 3-phosphate + L-glutamine = pyridoxal 5'-phosphate + L-glutamate + phosphate + 3 H2O + H(+) [RHEA:31507]
Member: pyridoxal 5'-phosphate synthase (glutamine hydrolyzing) (EC 4.3.3.6); glutaminase (EC 3.5.1.2). Genes: pdxT (BPSY_2130, A0A087CBX8)
  aldehydo-D-ribose 5-phosphate + D-glyceraldehyde 3-phosphate + L-glutamine = pyridoxal 5'-phosphate + L-glutamate + phosphate + 3 H2O + H(+) [RHEA:31507]
  L-glutamine + H2O = L-glutamate + NH4(+) [RHEA:15889]

Pathway: pyridoxal 5'-phosphate biosynthesis (cofactor biosynthesis) in Bifidobacterium psychraerophilum.
